Pathway: Cationic antimicrobial peptide (CAMP) resistance - Epilithonimonas vandammei
KEGG pathway eva01503
Organism: Epilithonimonas vandammei (Prokaryotes > Bacteria > Bacteroidota > Epilithonimonas)
The steps and any description are KEGG's general ones. This genome's genes are matched to them by orthology.
Only part of this genome's gene assignments is listed here.
Class: Human Diseases > Drug resistance: antimicrobial

Cationic antimicrobial peptides (CAMPs) play an important role in host defense against microbial infection and are key components of the innate immune response. These are found among all classes of life ranging from prokaryotes to humans. In addition to the natural peptides, thousands of synthetic variants have been produced. CAMPs weaken the integrity of the bacterial inner and outer membranes and subsequently kill bacterial cells. On the other hand, bacteria have developed a number of mechanisms against CAMPs. These resistance mechanisms include decreased affinity to CAMPs by substitution of anionic cell surface constituents with cationic molecules; biosynthesis and crosslinking of cell envelope components; external trapping mechanisms that bind or neutralize the CAMPs by direct secretion of proteins, or the release of CAMPs binding molecules from the host cell surface; membrane efflux pumps; and production of peptidases.

[Genes]
EIB75_04770: TolC family protein [K12340]
